Enzyme classification > EC_1 oxidoreductases > EC_1.1 oxidoreductase acting on CH-OH group of donor
Chenopodium quinoa, MapMan bin assignment (PLAZA 5.0)

Identifier: 50.1.1
Parent bin: Enzyme classification > EC_1 oxidoreductases

Genes assigned to this bin (128):
AUR62001428, AUR62001439, AUR62001441, AUR62003148, AUR62003694, AUR62004434, AUR62004932, AUR62007970, AUR62009926, AUR62009939, AUR62009954, AUR62010087, AUR62011251, AUR62011837, AUR62012135, AUR62012639, AUR62012640, AUR62013083, AUR62013502, AUR62013538, AUR62013539, AUR62013540, AUR62014990, AUR62015035, AUR62015762,
AUR62015763, AUR62015768, AUR62017493, AUR62017942, AUR62018004, AUR62018005, AUR62018285, AUR62018492, AUR62018496, AUR62020043, AUR62022019, AUR62022020, AUR62023514, AUR62023778, AUR62026545, AUR62026742, AUR62026743, AUR62026769, AUR62026770, AUR62026771, AUR62026773, AUR62027332, AUR62032205, AUR62033328, AUR62033331,
AUR62033875, AUR62035169, AUR62035477, AUR62035520, AUR62036349, AUR62036622, AUR62038480, AUR62038810, AUR62039432, AUR62039434, AUR62039437, AUR62040176, AUR62042811, AUR62044289, LOC110682049, LOC110682111, LOC110682112, LOC110682679, LOC110683504, LOC110683505, LOC110684415, LOC110685325, LOC110685443, LOC110688225, LOC110688359,
LOC110689308, LOC110689345, LOC110694500, LOC110696386, LOC110696565, LOC110696973, LOC110697997, LOC110698202, LOC110698203, LOC110700578, LOC110709284, LOC110711378, LOC110711772, LOC110711805, LOC110712416, LOC110712461, LOC110713703, LOC110713714, LOC110713825, LOC110714022, LOC110714023, LOC110714960, LOC110714965, LOC110714968, LOC110717695,
LOC110717704, LOC110717863, LOC110718165, LOC110720965, LOC110720967, LOC110720968, LOC110721692, LOC110722304, LOC110723251, LOC110724900, LOC110725057, LOC110725122, LOC110725801, LOC110725809, LOC110726468, LOC110727308, LOC110728542, LOC110730407, LOC110730849, LOC110732668, LOC110733075, LOC110733825, LOC110733826, LOC110735157, LOC110735199,
LOC110737104, LOC110738731, LOC110738987
